Protein biosynthesis > ribosome biogenesis > large ribosomal subunit (LSU) > LSU processome > 60S ribosomal subunit cytoplasmic maturation > maturation factor (NSA2)
Davidia involucrata, MapMan bin assignment (PLAZA 5.0)

Identifier: 17.1.2.2.3.3
Parent bin: Protein biosynthesis > ribosome biogenesis > large ribosomal subunit (LSU) > LSU processome > 60S ribosomal subunit cytoplasmic maturation

Genes assigned to this bin (2):
- Dinv20358
- Dinv37798
